RNA processing > RNA modification > thiolation > CTU1-URM1 pathway > sulfur carrier protein (MST/RDH)
Arabidopsis thaliana, MapMan bin assignment (Mercator4 X4, Ensembl Plants 39)

Identifier: 16.7.4.1.1
Parent bin: RNA processing > RNA modification > thiolation > CTU1-URM1 pathway

Genes assigned to this bin (2):
- MST1 (mercaptopyruvate sulfurtransferase 1)
- RDH2 (rhodanese homologue 2)
